Clusters of the STRING functional association network
Organism: Microstroma glucosiphilum

Transcription factor TFIIH core complex: BCV69DRAFT_284115, BCV69DRAFT_300124, BCV69DRAFT_271219, BCV69DRAFT_282235, BCV69DRAFT_280850, BCV69DRAFT_279655
ISWI-type complex, and Chromo domain: BCV69DRAFT_274427, BCV69DRAFT_284680, BCV69DRAFT_284556, BCV69DRAFT_282984, BCV69DRAFT_289769
Transcription factor TFIIF complex, and Transcription factor TFIIA complex: BCV69DRAFT_79493, BCV69DRAFT_285092, BCV69DRAFT_272949, BCV69DRAFT_295103, BCV69DRAFT_277372, BCV69DRAFT_280598
Transcription factor TFIID complex: BCV69DRAFT_284548, BCV69DRAFT_290836, BCV69DRAFT_211178, BCV69DRAFT_300049, BCV69DRAFT_282806, BCV69DRAFT_282998, BCV69DRAFT_312432, BCV69DRAFT_299570, BCV69DRAFT_280857, BCV69DRAFT_310586, BCV69DRAFT_245255, BCV69DRAFT_309970
Transcription factor TFIID complex: BCV69DRAFT_284548, BCV69DRAFT_290836, BCV69DRAFT_211178, BCV69DRAFT_300049, BCV69DRAFT_312432
Mixed, incl. cyclin/CDK positive transcription elongation factor complex, and Proton-transporting ATP synthase complex assembly: BCV69DRAFT_252599, BCV69DRAFT_59829, BCV69DRAFT_291518, BCV69DRAFT_277509, BCV69DRAFT_287606, BCV69DRAFT_313227, BCV69DRAFT_282520, BCV69DRAFT_269491, BCV69DRAFT_98966, BCV69DRAFT_239211, BCV69DRAFT_296989, BCV69DRAFT_245372
cyclin/CDK positive transcription elongation factor complex, and Cyclin/Cyclin-like subunit Ssn8: BCV69DRAFT_252599, BCV69DRAFT_313227, BCV69DRAFT_98966, BCV69DRAFT_239211, BCV69DRAFT_245372
Mixed, incl. Proton-transporting ATP synthase complex assembly, and Regulation of mRNA stability involved in response to stress: BCV69DRAFT_59829, BCV69DRAFT_291518, BCV69DRAFT_277509, BCV69DRAFT_282520, BCV69DRAFT_269491, BCV69DRAFT_296989
Mixed, incl. Mediator complex, and AMP-binding enzyme: BCV69DRAFT_274355, BCV69DRAFT_315015, BCV69DRAFT_285131, BCV69DRAFT_291491, BCV69DRAFT_301748, BCV69DRAFT_78142, BCV69DRAFT_285588, BCV69DRAFT_83438, BCV69DRAFT_313862, BCV69DRAFT_284315, BCV69DRAFT_62674, BCV69DRAFT_62804, BCV69DRAFT_284168, BCV69DRAFT_283903, BCV69DRAFT_38574, BCV69DRAFT_271192, BCV69DRAFT_238268, BCV69DRAFT_282550, BCV69DRAFT_283006, BCV69DRAFT_282018, MED17, BCV69DRAFT_173938, BCV69DRAFT_281965, BCV69DRAFT_297976, BCV69DRAFT_233249, BCV69DRAFT_219965, BCV69DRAFT_312016, BCV69DRAFT_146219, BCV69DRAFT_311347, BCV69DRAFT_93197, BCV69DRAFT_280352, BCV69DRAFT_281491, MED10, BCV69DRAFT_280217, BCV69DRAFT_111204, BCV69DRAFT_266772, BCV69DRAFT_243328, BCV69DRAFT_285912, MED4, BCV69DRAFT_279777, BCV69DRAFT_291810, BCV69DRAFT_281926, BCV69DRAFT_243288, BCV69DRAFT_296771, MED6, BCV69DRAFT_296040, BCV69DRAFT_111468
Mixed, incl. Mediator complex, and AMP-binding enzyme: BCV69DRAFT_274355, BCV69DRAFT_315015, BCV69DRAFT_285131, BCV69DRAFT_291491, BCV69DRAFT_301748, BCV69DRAFT_78142, BCV69DRAFT_285588, BCV69DRAFT_83438, BCV69DRAFT_62674, BCV69DRAFT_38574, BCV69DRAFT_271192, BCV69DRAFT_238268, BCV69DRAFT_282550, BCV69DRAFT_283006, BCV69DRAFT_282018, MED17, BCV69DRAFT_173938, BCV69DRAFT_281965, BCV69DRAFT_297976, BCV69DRAFT_233249, BCV69DRAFT_219965, BCV69DRAFT_312016, BCV69DRAFT_146219, BCV69DRAFT_311347, BCV69DRAFT_93197, BCV69DRAFT_280352, BCV69DRAFT_281491, MED10, BCV69DRAFT_280217, BCV69DRAFT_111204, BCV69DRAFT_266772, BCV69DRAFT_243328, BCV69DRAFT_285912, MED4, BCV69DRAFT_279777, BCV69DRAFT_291810, BCV69DRAFT_281926, BCV69DRAFT_243288, BCV69DRAFT_296771, MED6, BCV69DRAFT_296040, BCV69DRAFT_111468
Mediator complex, and AMP-binding enzyme: BCV69DRAFT_274355, BCV69DRAFT_315015, BCV69DRAFT_285131, BCV69DRAFT_291491, BCV69DRAFT_301748, BCV69DRAFT_78142, BCV69DRAFT_285588, BCV69DRAFT_83438, BCV69DRAFT_62674, BCV69DRAFT_38574, BCV69DRAFT_271192, BCV69DRAFT_238268, BCV69DRAFT_282550, BCV69DRAFT_282018, MED17, BCV69DRAFT_173938, BCV69DRAFT_281965, BCV69DRAFT_297976, BCV69DRAFT_233249, BCV69DRAFT_219965, BCV69DRAFT_312016, BCV69DRAFT_93197, BCV69DRAFT_280352, MED10, BCV69DRAFT_266772, BCV69DRAFT_285912, MED4, BCV69DRAFT_279777, BCV69DRAFT_291810, BCV69DRAFT_281926, BCV69DRAFT_243288, MED6, BCV69DRAFT_296040, BCV69DRAFT_111468
Mediator complex, and AMP-binding enzyme: BCV69DRAFT_274355, BCV69DRAFT_315015, BCV69DRAFT_285131, BCV69DRAFT_78142, BCV69DRAFT_285588, BCV69DRAFT_83438, BCV69DRAFT_62674, BCV69DRAFT_38574, BCV69DRAFT_271192, BCV69DRAFT_238268, BCV69DRAFT_282550, BCV69DRAFT_282018, MED17, BCV69DRAFT_173938, BCV69DRAFT_281965, BCV69DRAFT_297976, BCV69DRAFT_233249, BCV69DRAFT_219965, BCV69DRAFT_312016, BCV69DRAFT_280352, MED10, BCV69DRAFT_266772, BCV69DRAFT_285912, MED4, BCV69DRAFT_279777, BCV69DRAFT_291810, MED6, BCV69DRAFT_296040, BCV69DRAFT_111468
Mediator complex, and AMP-binding enzyme: BCV69DRAFT_315015, BCV69DRAFT_285588, BCV69DRAFT_83438, BCV69DRAFT_62674, BCV69DRAFT_38574, BCV69DRAFT_271192, BCV69DRAFT_238268, BCV69DRAFT_282550, MED17, BCV69DRAFT_173938, BCV69DRAFT_297976, BCV69DRAFT_233249, BCV69DRAFT_219965, BCV69DRAFT_312016, BCV69DRAFT_280352, MED10, BCV69DRAFT_266772, BCV69DRAFT_285912, MED4, BCV69DRAFT_279777, BCV69DRAFT_291810, MED6, BCV69DRAFT_296040, BCV69DRAFT_111468
Mediator complex, and Microbody lumen: BCV69DRAFT_315015, BCV69DRAFT_285588, BCV69DRAFT_83438, BCV69DRAFT_62674, BCV69DRAFT_38574, BCV69DRAFT_271192, BCV69DRAFT_238268, BCV69DRAFT_282550, MED17, BCV69DRAFT_173938, BCV69DRAFT_233249, BCV69DRAFT_280352, MED10, BCV69DRAFT_266772, MED4, BCV69DRAFT_291810, MED6, BCV69DRAFT_296040, BCV69DRAFT_111468
Mixed, incl. Core mediator complex, and START domain: BCV69DRAFT_83438, BCV69DRAFT_62674, BCV69DRAFT_38574, BCV69DRAFT_271192, MED17, BCV69DRAFT_233249, MED10, MED4, MED6, BCV69DRAFT_296040, BCV69DRAFT_111468
Core mediator complex, and Activator: BCV69DRAFT_83438, MED17, BCV69DRAFT_233249, MED10, MED6, BCV69DRAFT_296040
Mixed, incl. Frag1/DRAM/Sfk1, and Ketoreductase activity: BCV69DRAFT_313862, BCV69DRAFT_284315, BCV69DRAFT_62804, BCV69DRAFT_284168, BCV69DRAFT_283903
Bent DNA binding, and Purine-cytosine permease: BCV69DRAFT_194864, BCV69DRAFT_314529, BCV69DRAFT_247223, BCV69DRAFT_293591, BCV69DRAFT_280600
L-ornithine transmembrane transporter activity, and Medium-chain fatty acid-CoA ligase activity: BCV69DRAFT_287106, BCV69DRAFT_281284, BCV69DRAFT_281283, BCV69DRAFT_113656, BCV69DRAFT_113016
Mixed, incl. Translesion synthesis by POLK, and Carbohydrate-binding WSC: BCV69DRAFT_301964, BCV69DRAFT_315322, BCV69DRAFT_131475, BCV69DRAFT_253931, BCV69DRAFT_315230, BCV69DRAFT_285406, BCV69DRAFT_130407, BCV69DRAFT_314760, BCV69DRAFT_79734, BCV69DRAFT_301965, BCV69DRAFT_301083, BCV69DRAFT_253775, BCV69DRAFT_60574, BCV69DRAFT_238631, BCV69DRAFT_284568, BCV69DRAFT_285437, BCV69DRAFT_284444, BCV69DRAFT_284664, BCV69DRAFT_287886, BCV69DRAFT_284443, BCV69DRAFT_294878, BCV69DRAFT_38175, BCV69DRAFT_283971, BCV69DRAFT_313137, BCV69DRAFT_218540, BCV69DRAFT_221199, BCV69DRAFT_299408, BCV69DRAFT_277269, BCV69DRAFT_299309, BCV69DRAFT_298804, BCV69DRAFT_283003, BCV69DRAFT_241476, BCV69DRAFT_165305, BCV69DRAFT_209456, TRM5, BCV69DRAFT_282642, BCV69DRAFT_233354, BCV69DRAFT_282482, BCV69DRAFT_281730, BCV69DRAFT_159500, BCV69DRAFT_311805, BCV69DRAFT_293251, BCV69DRAFT_241172, BCV69DRAFT_280508, BCV69DRAFT_275816, BCV69DRAFT_245858, BCV69DRAFT_280854, BCV69DRAFT_298312, BCV69DRAFT_6394, BCV69DRAFT_296012, BCV69DRAFT_280509, BCV69DRAFT_311643, BCV69DRAFT_275449, BCV69DRAFT_280749, BCV69DRAFT_264591, BCV69DRAFT_280001
Mixed, incl. Translesion synthesis by POLK, and Ribonuclease MRP complex: BCV69DRAFT_301964, BCV69DRAFT_315322, BCV69DRAFT_131475, BCV69DRAFT_253931, BCV69DRAFT_315230, BCV69DRAFT_285406, BCV69DRAFT_130407, BCV69DRAFT_79734, BCV69DRAFT_301965, BCV69DRAFT_301083, BCV69DRAFT_253775, BCV69DRAFT_60574, BCV69DRAFT_238631, BCV69DRAFT_284568, BCV69DRAFT_285437, BCV69DRAFT_287886, BCV69DRAFT_284443, BCV69DRAFT_294878, BCV69DRAFT_38175, BCV69DRAFT_283971, BCV69DRAFT_313137, BCV69DRAFT_218540, BCV69DRAFT_221199, BCV69DRAFT_299408, BCV69DRAFT_277269, BCV69DRAFT_299309, BCV69DRAFT_298804, BCV69DRAFT_283003, BCV69DRAFT_241476, BCV69DRAFT_209456, BCV69DRAFT_282642, BCV69DRAFT_233354, BCV69DRAFT_281730, BCV69DRAFT_159500, BCV69DRAFT_311805, BCV69DRAFT_293251, BCV69DRAFT_241172, BCV69DRAFT_245858, BCV69DRAFT_280854, BCV69DRAFT_298312, BCV69DRAFT_6394, BCV69DRAFT_296012, BCV69DRAFT_311643, BCV69DRAFT_275449, BCV69DRAFT_280749, BCV69DRAFT_264591, BCV69DRAFT_280001
Mixed, incl. Translesion synthesis by POLK, and Carbohydrate-binding WSC: BCV69DRAFT_301964, BCV69DRAFT_315322, BCV69DRAFT_131475, BCV69DRAFT_253931, BCV69DRAFT_315230, BCV69DRAFT_130407, BCV69DRAFT_79734, BCV69DRAFT_301965, BCV69DRAFT_301083, BCV69DRAFT_253775, BCV69DRAFT_60574, BCV69DRAFT_238631, BCV69DRAFT_284568, BCV69DRAFT_287886, BCV69DRAFT_284443, BCV69DRAFT_294878, BCV69DRAFT_38175, BCV69DRAFT_218540, BCV69DRAFT_221199, BCV69DRAFT_299408, BCV69DRAFT_299309, BCV69DRAFT_298804, BCV69DRAFT_283003, BCV69DRAFT_241476, BCV69DRAFT_209456, BCV69DRAFT_281730, BCV69DRAFT_159500, BCV69DRAFT_311805, BCV69DRAFT_293251, BCV69DRAFT_241172, BCV69DRAFT_245858, BCV69DRAFT_280854, BCV69DRAFT_298312, BCV69DRAFT_296012, BCV69DRAFT_275449, BCV69DRAFT_280749, BCV69DRAFT_264591, BCV69DRAFT_280001
Mixed, incl. Translesion synthesis by POLK, and Carbohydrate-binding WSC: BCV69DRAFT_315322, BCV69DRAFT_131475, BCV69DRAFT_315230, BCV69DRAFT_130407, BCV69DRAFT_79734, BCV69DRAFT_301965, BCV69DRAFT_301083, BCV69DRAFT_253775, BCV69DRAFT_60574, BCV69DRAFT_238631, BCV69DRAFT_284568, BCV69DRAFT_284443, BCV69DRAFT_294878, BCV69DRAFT_221199, BCV69DRAFT_299408, BCV69DRAFT_299309, BCV69DRAFT_298804, BCV69DRAFT_283003, BCV69DRAFT_241476, BCV69DRAFT_209456, BCV69DRAFT_281730, BCV69DRAFT_159500, BCV69DRAFT_311805, BCV69DRAFT_241172, BCV69DRAFT_245858, BCV69DRAFT_280854, BCV69DRAFT_298312, BCV69DRAFT_296012, BCV69DRAFT_275449, BCV69DRAFT_280749, BCV69DRAFT_264591, BCV69DRAFT_280001
Mixed, incl. Translesion synthesis by POLK, and Carbohydrate-binding WSC: BCV69DRAFT_315322, BCV69DRAFT_315230, BCV69DRAFT_79734, BCV69DRAFT_301965, BCV69DRAFT_301083, BCV69DRAFT_253775, BCV69DRAFT_60574, BCV69DRAFT_284568, BCV69DRAFT_284443, BCV69DRAFT_294878, BCV69DRAFT_221199, BCV69DRAFT_299408, BCV69DRAFT_298804, BCV69DRAFT_283003, BCV69DRAFT_241476, BCV69DRAFT_209456, BCV69DRAFT_281730, BCV69DRAFT_159500, BCV69DRAFT_311805, BCV69DRAFT_280854, BCV69DRAFT_298312, BCV69DRAFT_280749, BCV69DRAFT_264591, BCV69DRAFT_280001
Mixed, incl. Carbohydrate-binding WSC, and Translesion synthesis by POLK: BCV69DRAFT_315322, BCV69DRAFT_315230, BCV69DRAFT_301965, BCV69DRAFT_253775, BCV69DRAFT_60574, BCV69DRAFT_284443, BCV69DRAFT_294878, BCV69DRAFT_221199, BCV69DRAFT_298804, BCV69DRAFT_283003, BCV69DRAFT_241476, BCV69DRAFT_209456, BCV69DRAFT_281730, BCV69DRAFT_159500, BCV69DRAFT_311805, BCV69DRAFT_298312, BCV69DRAFT_280749, BCV69DRAFT_280001
Mixed, incl. Ino80 complex, and Regulation of transcription involved in G1/S transition of mitotic cell cycle: BCV69DRAFT_301158, BCV69DRAFT_284607, BCV69DRAFT_278337, BCV69DRAFT_314067, BCV69DRAFT_272183, BCV69DRAFT_250169, BCV69DRAFT_278183, BCV69DRAFT_300622, BCV69DRAFT_312894, BCV69DRAFT_212956, BCV69DRAFT_284170, BCV69DRAFT_283354, BCV69DRAFT_312734, BCV69DRAFT_281624, BCV69DRAFT_246971, BCV69DRAFT_246344, BCV69DRAFT_246039, BCV69DRAFT_313292, BCV69DRAFT_269201, BCV69DRAFT_281290, BCV69DRAFT_296677, BCV69DRAFT_132932, BCV69DRAFT_245706, BCV69DRAFT_237398, BCV69DRAFT_297367, BCV69DRAFT_310230, BCV69DRAFT_279879, BCV69DRAFT_293191, BCV69DRAFT_309714, BCV69DRAFT_6651
Carbohydrate-binding WSC, and Translesion synthesis by POLK: BCV69DRAFT_315230, BCV69DRAFT_253775, BCV69DRAFT_60574, BCV69DRAFT_284443, BCV69DRAFT_294878, BCV69DRAFT_298804, BCV69DRAFT_241476, BCV69DRAFT_311805, BCV69DRAFT_298312, BCV69DRAFT_280749
Carbohydrate-binding WSC, and Kinetochore assembly: BCV69DRAFT_315230, BCV69DRAFT_284443, BCV69DRAFT_294878, BCV69DRAFT_298804, BCV69DRAFT_311805
Mixed, incl. Ino80 complex, and DNA binding, bending: BCV69DRAFT_301158, BCV69DRAFT_284607, BCV69DRAFT_278337, BCV69DRAFT_314067, BCV69DRAFT_272183, BCV69DRAFT_300622, BCV69DRAFT_312894, BCV69DRAFT_283354, BCV69DRAFT_312734, BCV69DRAFT_281624, BCV69DRAFT_246971, BCV69DRAFT_246344, BCV69DRAFT_246039, BCV69DRAFT_313292, BCV69DRAFT_281290, BCV69DRAFT_296677, BCV69DRAFT_132932, BCV69DRAFT_245706, BCV69DRAFT_237398, BCV69DRAFT_297367, BCV69DRAFT_279879, BCV69DRAFT_293191, BCV69DRAFT_6651
Mixed, incl. Ino80 complex, and DNA binding, bending: BCV69DRAFT_301158, BCV69DRAFT_278337, BCV69DRAFT_314067, BCV69DRAFT_272183, BCV69DRAFT_300622, BCV69DRAFT_312894, BCV69DRAFT_283354, BCV69DRAFT_312734, BCV69DRAFT_281624, BCV69DRAFT_246344, BCV69DRAFT_246039, BCV69DRAFT_313292, BCV69DRAFT_281290, BCV69DRAFT_132932, BCV69DRAFT_297367, BCV69DRAFT_279879, BCV69DRAFT_293191, BCV69DRAFT_6651
Ribonuclease MRP complex: BCV69DRAFT_285406, BCV69DRAFT_285437, BCV69DRAFT_283971, BCV69DRAFT_313137, BCV69DRAFT_311643
Citron homology (CNH) domain, and Carbohydrate-binding WSC: BCV69DRAFT_284444, BCV69DRAFT_165305, BCV69DRAFT_280508, BCV69DRAFT_275816, BCV69DRAFT_280509
Ino80 complex, and DNA binding, bending: BCV69DRAFT_314067, BCV69DRAFT_272183, BCV69DRAFT_300622, BCV69DRAFT_312894, BCV69DRAFT_283354, BCV69DRAFT_281624, BCV69DRAFT_246344, BCV69DRAFT_246039, BCV69DRAFT_313292, BCV69DRAFT_281290, BCV69DRAFT_297367, BCV69DRAFT_279879, BCV69DRAFT_293191
Homologous recombination, and Checkpoint clamp complex: BCV69DRAFT_285549, BCV69DRAFT_90186, BCV69DRAFT_274423, BCV69DRAFT_237588, BCV69DRAFT_285211, BCV69DRAFT_284789, BCV69DRAFT_300363, BCV69DRAFT_284143, BCV69DRAFT_283490, BCV69DRAFT_315097, BCV69DRAFT_299401, BCV69DRAFT_283157, BCV69DRAFT_249577, BCV69DRAFT_253034, BCV69DRAFT_277366, BCV69DRAFT_282432, BCV69DRAFT_313333, BCV69DRAFT_293358, BCV69DRAFT_153798, BCV69DRAFT_248665, BCV69DRAFT_281708, BCV69DRAFT_297606, BCV69DRAFT_143207, BCV69DRAFT_292956, BCV69DRAFT_281288, BCV69DRAFT_280251, BCV69DRAFT_138254, BCV69DRAFT_280742, BCV69DRAFT_297157, BCV69DRAFT_118885, BCV69DRAFT_254809, BCV69DRAFT_279944, BCV69DRAFT_286237, BCV69DRAFT_236336, BCV69DRAFT_310135, BCV69DRAFT_279995
Homologous recombination, and Checkpoint clamp complex: BCV69DRAFT_285549, BCV69DRAFT_274423, BCV69DRAFT_237588, BCV69DRAFT_285211, BCV69DRAFT_284143, BCV69DRAFT_315097, BCV69DRAFT_299401, BCV69DRAFT_283157, BCV69DRAFT_249577, BCV69DRAFT_253034, BCV69DRAFT_277366, BCV69DRAFT_282432, BCV69DRAFT_313333, BCV69DRAFT_153798, BCV69DRAFT_248665, BCV69DRAFT_281708, BCV69DRAFT_297606, BCV69DRAFT_143207, BCV69DRAFT_292956, BCV69DRAFT_280251, BCV69DRAFT_138254, BCV69DRAFT_280742, BCV69DRAFT_297157, BCV69DRAFT_118885, BCV69DRAFT_254809, BCV69DRAFT_279944, BCV69DRAFT_286237, BCV69DRAFT_279995
Homologous recombination, and Nucleotide-excision repair, DNA incision: BCV69DRAFT_274423, BCV69DRAFT_237588, BCV69DRAFT_285211, BCV69DRAFT_284143, BCV69DRAFT_315097, BCV69DRAFT_299401, BCV69DRAFT_283157, BCV69DRAFT_249577, BCV69DRAFT_253034, BCV69DRAFT_277366, BCV69DRAFT_282432, BCV69DRAFT_153798, BCV69DRAFT_248665, BCV69DRAFT_281708, BCV69DRAFT_297606, BCV69DRAFT_292956, BCV69DRAFT_280251, BCV69DRAFT_297157, BCV69DRAFT_118885, BCV69DRAFT_279944, BCV69DRAFT_286237, BCV69DRAFT_279995
Homologous recombination, and XPG conserved site: BCV69DRAFT_274423, BCV69DRAFT_315097, BCV69DRAFT_283157, BCV69DRAFT_249577, BCV69DRAFT_277366, BCV69DRAFT_282432, BCV69DRAFT_153798, BCV69DRAFT_248665, BCV69DRAFT_281708, BCV69DRAFT_297606, BCV69DRAFT_292956, BCV69DRAFT_280251, BCV69DRAFT_297157, BCV69DRAFT_118885, BCV69DRAFT_279944, BCV69DRAFT_286237, BCV69DRAFT_279995
Sensing of DNA Double Strand Breaks, and XPG conserved site: BCV69DRAFT_274423, BCV69DRAFT_283157, BCV69DRAFT_297606, BCV69DRAFT_280251, BCV69DRAFT_297157
RecQ family helicase-topoisomerase III complex, and RecQ zinc-binding: BCV69DRAFT_282432, BCV69DRAFT_153798, BCV69DRAFT_281708, BCV69DRAFT_286237, BCV69DRAFT_279995
Ino80 complex: BCV69DRAFT_314067, BCV69DRAFT_272183, BCV69DRAFT_312894, BCV69DRAFT_281624, BCV69DRAFT_246344, BCV69DRAFT_313292, BCV69DRAFT_279879
